Methylglyoxal degradation in Thioclava indica

Class: Secondary metabolite metabolism. Proteins placed by automatic annotation (unreviewed entries).

Sub-pathway: (R)-lactate from methylglyoxal
Step 2 of 2: hydroxyacylglutathione hydrolase (EC 3.1.2.6). Genes: gloB (DT23_00390, A0A074JUT4)
  an S-(2-hydroxyacyl)glutathione + H2O = a 2-hydroxy carboxylate + glutathione + H(+) [RHEA:21864]
